Organism: Mycoplasmopsis fermentans PG18. Proteins placed by automatic annotation (unreviewed entries).

Member: glucose-6-phosphate isomerase (EC 5.3.1.9). Genes: pgi (MBIO_0592, C4XFD5)
  alpha-D-glucose 6-phosphate = beta-D-fructose 6-phosphate [RHEA:11816]
Member: triose-phosphate isomerase (EC 5.3.1.1). Genes: tpiA (MBIO_0407, C4XEV0)
  D-glyceraldehyde 3-phosphate = dihydroxyacetone phosphate [RHEA:18585]

Pathway: gluconeogenesis (carbohydrate biosynthesis) in Mycoplasmopsis fermentans PG18.
